Loeys-Dietz syndrome 2
Mus musculus, Rat Genome Database disease ontology annotations

A Loeys-Dietz syndrome that has material basis in heterozygous mutation in the TGFBR2 gene on chromosome 3p24.

Identifier: DOID:0070234
Synonyms: AAT3; familial thoracic aortic aneurysm 3; LDS2; Loeys-Dietz Syndrome, Type 2; Loeys-Dietz Syndrome, Type 2b; Marfan syndrome/Loeys-Dietz syndrome/familial thoracic aortic aneurysms and dissections
Parent terms: is a Loeys-Dietz syndrome; is a thoracic aortic aneurysm
Evidence codes: ISO sequence orthology

Genes annotated directly (4):
- Acox1 (acyl-Coenzyme A oxidase 1, palmitoyl): ISO from ClinVar PMID:25741868
- Fbn1 (fibrillin 1): ISO from ClinVar PMID:10441597; ISO from ClinVar PMID:10464652
- Tgfbr2 (transforming growth factor, beta receptor II): ISO from OMIM; ISO from ClinVar PMID:10362519; ISO from ClinVar PMID:11212236; 1 more
- Tmpo (thymopoietin): ISO from ClinVar PMID:16247757; ISO from ClinVar PMID:18484607; ISO from ClinVar PMID:23861362
